Acetyl-CoA biosynthesis in Caballeronia pedi

Class: Metabolic intermediate biosynthesis. Proteins placed by automatic annotation (unreviewed entries).

Sub-pathway: acetyl-CoA from acetate
Step 1 of 2: acetate kinase (EC 2.7.2.1). Genes: ackA (AWB80_04669, A0A158C641)
  acetate + ATP = acetyl phosphate + ADP [RHEA:11352]
